A KEGG organism pathway
Organism: Polyangium aurulentum (Prokaryotes > Bacteria > Myxococcota > Polyangium)
Projected from a reference pathway through KEGG orthologs, so not all of it need apply to this organism.

Interactions and regulation (reference wiring, genes placed by orthology):
- Key: -> activation, -| inhibition, => induced expression, =| repressed expression, --- binding, -+- dissociation, ..> indirect effect, -/- lost interaction, ... state change.
- Polymyxin B (INN)/Colistin (INN) -> E8A73_009735 [parS]
- E8A73_036030 [prtC] -| LL-37
- E8A73_010340 [acrA] group (E8A73_010340 [acrA], E8A73_031100 [acrA], E8A73_031115 [acrA], E8A73_038660 [acrA], E8A73_038750 [acrA]) --- E8A73_010335 [acrB] group (E8A73_010335 [acrB], E8A73_031095 [acrB], E8A73_031120 [acrB], E8A73_038655 [acrB], E8A73_038745 [acrB])
- the complex of E8A73_010340 [acrA] group + E8A73_010335 [acrB] group --- E8A73_022675 [tolC] group (E8A73_022675 [tolC], E8A73_027640 [tolC], E8A73_035345 [tolC], E8A73_038665 [tolC], E8A73_047935 [tolC])
- lpxA -> KDO2-lipid A

Genes:
- E8A73_009735: HAMP domain-containing protein [K18072; EC 2.7.13.3]
- E8A73_036030: matrixin family metalloprotease [K01406; EC 3.4.24.40]
- E8A73_033135: N-acetylmuramoyl-L-alanine amidase [K01448; EC 3.5.1.28]
- E8A73_036390: N-acetylmuramoyl-L-alanine amidase [K01448; EC 3.5.1.28]
- E8A73_005810: trypsin-like peptidase domain-containing protein [K04771; EC 3.4.21.107]
- E8A73_018165: trypsin-like peptidase domain-containing protein [K04771; EC 3.4.21.107]
- E8A73_043580: S1C family serine protease [K04771; EC 3.4.21.107]
- E8A73_047500: Do family serine endopeptidase [K04771; EC 3.4.21.107]
- E8A73_019260: peptidylprolyl isomerase [K03767; EC 5.2.1.8]
- E8A73_047130: peptidylprolyl isomerase [K03767; EC 5.2.1.8]
- E8A73_010340: efflux RND transporter periplasmic adaptor subunit [K03585]
- E8A73_031100: efflux RND transporter periplasmic adaptor subunit [K03585]
- E8A73_031115: efflux RND transporter periplasmic adaptor subunit [K03585]
- E8A73_038660: efflux RND transporter periplasmic adaptor subunit [K03585]
- E8A73_038750: efflux RND transporter periplasmic adaptor subunit [K03585]
- E8A73_010335: efflux RND transporter permease subunit [K18138]
- E8A73_031095: efflux RND transporter permease subunit [K18138]
- E8A73_031120: efflux RND transporter permease subunit [K18138]
- E8A73_038655: efflux RND transporter permease subunit [K18138]
- E8A73_038745: efflux RND transporter permease subunit [K18138]
- E8A73_022675: TolC family protein [K12340]
- E8A73_027640: TolC family protein [K12340]
- E8A73_035345: TolC family protein [K12340]
- E8A73_038665: TolC family protein [K12340]
- E8A73_047935: TolC family protein [K12340]
- lpxA (E8A73_016425): acyl-ACP--UDP-N-acetylglucosamine O-acyltransferase [K00677; EC 2.3.1.129]
- E8A73_031325: DUF2156 domain-containing protein [K14205; EC 2.3.2.3]

This pathway is Cationic antimicrobial peptide (CAMP) resistance - Polyangium aurulentum.
KEGG pathway pauu01503
Class: Human Diseases > Drug resistance: antimicrobial
